One subsystem of Path2Models BMID000000140317, a genome-scale metabolic model of Equus caballus: 21 reactions and 25 genes.
The model assigns no subsystems; reactions are grouped by the KEGG pathway of their KEGG reaction, so a group may be only a fragment of its pathway. Arrows are two-way because the pipeline did not curate directions.

1. Acetyl-CoA:acetyl-CoA C-acetyltransferase, EC 2.3.1.16, 2.3.1.9
   CoA + acetoacetyl-CoA(4-) <=> 2 acetyl-CoA(4-)  (intracellular)
   Genes: ACAT2 or ACAT1

2. malonyl-CoA carboxy-lyase (acetyl-CoA-forming), EC 4.1.1.9
   H(+) + malonyl-CoA(5-) <=> CO(2) + acetyl-CoA(4-)  (intracellular)
   Genes: MLYCD

3. 3-Oxopropanoate:NAD+ oxidoreductase (decarboxylating, CoA-acetylating), EC 1.2.1.-, 1.2.1.18, 1.2.1.27
   CoA + 3-oxopropanoate + NAD(+) <=> NADH(2-) + CO(2) + acetyl-CoA(4-)  (intracellular)
   Genes: ALDH6A1

4. 3-Oxopropanoate:NADP+ oxidoreductase (decarboxylating, CoA-acetylating), EC 1.2.1.-, 1.2.1.18
   CO(2) + acetyl-CoA(4-) + NADPH <=> CoA + 3-oxopropanoate + NADP(+)  (intracellular)
   Genes: ALDH6A1

5. beta-alanine:2-oxoglutarate aminotransferase, EC 2.6.1.19, 2.6.1.55
   3-oxopropanoate + L-glutamate <=> beta-alanine zwitterion + 2-oxoglutarate  (intracellular)
   Genes: ABAT

6. L-Alanine:3-oxopropanoate aminotransferase, EC 2.6.1.18
   3-oxopropanoate + L-alanine zwitterion <=> beta-alanine zwitterion + pyruvate  (intracellular)
   Genes: ABAT

7. 3-oxopropanoate:NADP+ oxidoreductase (CoA-malonylating), EC 1.2.1.-, 1.2.1.18, 1.2.1.75
   H(+) + malonyl-CoA(5-) + NADPH <=> CoA + 3-oxopropanoate + NADP(+)  (intracellular)
   Genes: ALDH6A1

8. Acetyl-CoA:carbon-dioxide ligase (ADP-forming), EC 6.4.1.2
   H(+) + malonyl-CoA(5-) + ADP + phosphate <=> acetyl-CoA(4-) + ATP + bicarbonate  (intracellular)
   Genes: ACACB or ACACA

9. Propanoyl-CoA:carbon-dioxide ligase (ADP-forming), EC 6.4.1.3
   H(+) + (S)-methylmalonyl-CoA(5-) + ADP + phosphate <=> ATP + bicarbonate + propionyl-CoA(4-)  (intracellular)
   Genes: PCCA or PCCB

10. (S)-Methylmalonate semialdehyde:NAD+ oxidoreductase (CoA-propanoylating), EC 1.2.1.27
   CoA + NAD(+) + (S)-methylmalonate semialdehyde <=> NADH(2-) + CO(2) + propionyl-CoA(4-)  (intracellular)
   Genes: ALDH6A1

11. 3-Oxopropanoate:NAD+ oxidoreductase (decarboxylating, CoA-acetylating), EC 1.2.1.18
   H(+) + NADH(2-) + (R)-methylmalonyl-CoA(5-) <=> CoA + NAD(+) + (S)-methylmalonate semialdehyde  (intracellular)
   Genes: ALDH6A1

12. 2-Hydroxybutyrate:NAD+ oxidoreductase, EC 1.1.1.27
   H(+) + NADH(2-) + 2-oxobutanoate <=> 2-hydroxybutyrate + NAD(+)  (intracellular)
   Genes: LDHB or LDHA or LDHC

13. Propionyladenylate:CoA propionyltransferase, EC 6.2.1.1, 6.2.1.17
   H(+) + AMP + propionyl-CoA(4-) <=> CoA + propanoyl-AMP(1-)  (intracellular)
   Genes: ACSS3 or ACSS2 or ACSS1

14. ATP:propanoate adenylyltransferase, EC 2.8.3.1, 6.2.1.1, 6.2.1.17
   H(+) + ATP + propionate <=> diphosphate(3-) + propanoyl-AMP(1-)  (intracellular)
   Genes: ACSS3 or ACSS2 or ACSS1

15. Propanoyl-CoA:(acceptor) 2,3-oxidoreductase, EC 1.3.8.7, 1.3.99.3
   Electron-transferring flavoprotein + propionyl-CoA(4-) <=> a reduced electron-transfer flavoprotein + acryloyl-CoA(4-)  (intracellular)
   Genes: ACADM

16. 3-Hydroxypropionyl-CoA hydro-lyase, EC 4.2.1.116, 4.2.1.17
   H2O + acryloyl-CoA(4-) <=> 3-hydroxypropanoyl-CoA(4-)  (intracellular)
   Genes: ECHS1 or EHHADH or HADHA

17. R03158, EC 3.1.2.4
   H(+) + CoA + 3-hydroxypropanoate <=> 3-hydroxypropanoyl-CoA(4-) + H2O  (intracellular)
   Genes: HIBCH

18. Succinate:CoA ligase (ADP-forming), EC 6.2.1.4, 6.2.1.5
   ADP + phosphate + succinyl-CoA(5-) <=> CoA + succinate(2-) + ATP  (intracellular)
   Genes: SUCLA2 or SUCLG2 or SUCLG1

19. Succinate:CoA ligase (GDP-forming), EC 6.2.1.4
   H(+) + CoA + succinate(2-) + GTP <=> GDP(2-) + phosphate + succinyl-CoA(5-)  (intracellular)
   Genes: SUCLA2 or SUCLG2 or SUCLG1

20. (R)-Methylmalonyl-CoA CoA-carbonylmutase, EC 5.4.99.2
   succinyl-CoA(5-) <=> (R)-methylmalonyl-CoA(5-)  (intracellular)
   Genes: MMUT

21. Methylmalonyl-CoA epimerase, EC 5.1.99.1
   (R)-methylmalonyl-CoA(5-) <=> (S)-methylmalonyl-CoA(5-)  (intracellular)
   Genes: MCEE

Genes: SUCLA2, SUCLG2, SUCLG1, ACAT2, ACAT1, MMUT, MCEE, PCCA, PCCB, ALDH6A1, ECHS1, EHHADH, HADHA, HIBCH, MLYCD, ABAT, ACACB, ACACA, ACSS3, ACSS2, ACSS1, ACADM, LDHB, LDHA, LDHC

Subsystem: Propanoate metabolism